One subsystem of EMBL GEMs Chryseobacterium gregarium DSM 19109, a genome-scale metabolic model of Chryseobacterium gregarium DSM 19109: 76 reactions and 12 genes.
The model file names no subsystems; reactions are grouped by the subsystem or pathway that their identifiers have in BiGG, VMH, KEGG or MetaCyc, so a group may be only a fragment of its pathway.

1. Diacylglycerol kinase (n-C12:0)
   1,2-Diacyl-sn-glycerol (didodecanoyl, n-C12:0) + ATP → ADP + H+ + 1,2-didodecanoyl-sn-glycerol 3-phosphate  (cytosol)
   Genes: WP_027388154.1

2. CDP-diacylglycerol synthetase (n-C12:0), EC 2.7.7.41
   CTP + H+ + 1,2-didodecanoyl-sn-glycerol 3-phosphate → CDP-1,2-didodecanoylglycerol + Diphosphate  (cytosol)
   Genes: WP_027387511.1 or WP_027387646.1

3. Phosphatidylserine syntase (n-C12:0), EC 2.7.8.8
   CDP-1,2-didodecanoylglycerol + L-Serine → CMP + H+ + Phosphatidylserine (didodecanoyl, n-C12:0)  (cytosol)
   Genes: WP_027385636.1

4. Phosphatidylserine decarboxylase (n-C12:0), EC 4.1.1.65
   H+ + Phosphatidylserine (didodecanoyl, n-C12:0) → CO2 + Phosphatidylethanolamine (didodecanoyl, n-C12:0)  (cytosol)
   Genes: WP_027387645.1

5. Diacylglycerol kinase (n-C14:0)
   1,2-Diacyl-sn-glycerol (ditetradecanoyl, n-C14:0) + ATP → ADP + H+ + 1,2-ditetradecanoyl-sn-glycerol 3-phosphate  (cytosol)
   Genes: WP_027388154.1

6. CDP-diacylglycerol synthetase (n-C14:0), EC 2.7.7.41
   CTP + H+ + 1,2-ditetradecanoyl-sn-glycerol 3-phosphate → CDP-1,2-ditetradecanoylglycerol + Diphosphate  (cytosol)
   Genes: WP_027387511.1 or WP_027387646.1

7. Phosphatidylserine syntase (n-C14:0)
   CDP-1,2-ditetradecanoylglycerol + L-Serine → CMP + H+ + Phosphatidylserine (ditetradecanoyl, n-C14:0)  (cytosol)
   Genes: WP_027385636.1

8. Phosphatidylserine decarboxylase (n-C14:0)
   H+ + Phosphatidylserine (ditetradecanoyl, n-C14:0) → CO2 + Phosphatidylethanolamine (ditetradecanoyl, n-C14:0)  (cytosol)
   Genes: WP_027387645.1

9. Diacylglycerol kinase (n-C14:1)
   1,2-Diacyl-sn-glycerol (ditetradec-7-enoyl, n-C14:1) + ATP → ADP + H+ + 1,2-ditetradec-7-enoyl-sn-glycerol 3-phosphate  (cytosol)
   Genes: WP_027388154.1

10. CDP-diacylglycerol synthetase (n-C14:1), EC 2.7.7.41
   CTP + H+ + 1,2-ditetradec-7-enoyl-sn-glycerol 3-phosphate → CDP-1,2-ditetradec-7-enoylglycerol + Diphosphate  (cytosol)
   Genes: WP_027387646.1

11. Phosphatidylserine syntase (n-C14:1)
   CDP-1,2-ditetradec-7-enoylglycerol + L-Serine → CMP + H+ + Phosphatidylserine (ditetradec-7-enoyl, n-C14:1)  (cytosol)
   Genes: WP_027385636.1

12. Phosphatidylserine decarboxylase (n-C14:1)
   H+ + Phosphatidylserine (ditetradec-7-enoyl, n-C14:1) → CO2 + Phosphatidylethanolamine (ditetradec-7-enoyl, n-C14:1)  (cytosol)
   Genes: WP_027387645.1

13. Diacylglycerol kinase (n-C16:1)
   1,2-Diacyl-sn-glycerol (dihexadec-9-enoyl, n-C16:1) + ATP → ADP + H+ + 1,2-dihexadec-9-enoyl-sn-glycerol 3-phosphate  (cytosol)
   Genes: WP_027388154.1

14. CDP-diacylglycerol synthetase (n-C16:1), EC 2.7.7.41
   CTP + H+ + 1,2-dihexadec-9-enoyl-sn-glycerol 3-phosphate → CDP-1,2-dihexadec-9-enoylglycerol + Diphosphate  (cytosol)
   Genes: WP_027387511.1 or WP_027387646.1

15. Phosphatidylglycerol synthase (n-C16:1), EC 2.7.8.5
   CDP-1,2-dihexadec-9-enoylglycerol + Glycerol 3-phosphate → CMP + H+ + Phosphatidylglycerophosphate (dihexadec-9-enoyl, n-C16:1)  (cytosol)

16. Phosphatidylserine syntase (n-C16:1), EC 2.7.8.8
   CDP-1,2-dihexadec-9-enoylglycerol + L-Serine → CMP + H+ + Phosphatidylserine (dihexadec-9-enoyl, n-C16:1)  (cytosol)
   Genes: WP_027385636.1

17. Phosphatidylserine decarboxylase (n-C16:1), EC 4.1.1.65
   H+ + Phosphatidylserine (dihexadec-9-enoyl, n-C16:1) → CO2 + Phosphatidylethanolamine (dihexadec-9enoyl, n-C16:1)  (cytosol)
   Genes: WP_027387645.1

18. Diacylglycerol kinase (n-C18:0)
   1,2-Diacyl-sn-glycerol (dioctadecanoyl, n-C18:0) + ATP → ADP + H+ + 1,2-dioctadecanoyl-sn-glycerol 3-phosphate  (cytosol)
   Genes: WP_027388154.1

19. CDP-diacylglycerol synthetase (n-C18:0), EC 2.7.7.41
   CTP + H+ + 1,2-dioctadecanoyl-sn-glycerol 3-phosphate → CDP-1,2-dioctadecanoylglycerol + Diphosphate  (cytosol)
   Genes: WP_027387511.1 or WP_027387646.1

20. Phosphatidylserine syntase (n-C18:0), EC 2.7.8.8
   CDP-1,2-dioctadecanoylglycerol + L-Serine → CMP + H+ + Phosphatidylserine (dioctadecanoyl, n-C18:0)  (cytosol)
   Genes: WP_027385636.1

21. Phosphatidylserine decarboxylase (n-C18:0), EC 4.1.1.65
   H+ + Phosphatidylserine (dioctadecanoyl, n-C18:0) → CO2 + Phosphatidylethanolamine (dioctadecanoyl, n-C18:0)  (cytosol)
   Genes: WP_027387645.1

22. Diacylglycerol kinase (n-C18:1)
   1,2-Diacyl-sn-glycerol (dioctadec-11-enoyl, n-C18:1) + ATP → ADP + H+ + 1,2-dioctadec-11-enoyl-sn-glycerol 3-phosphate  (cytosol)
   Genes: WP_027388154.1

23. CDP-diacylglycerol synthetase (n-C18:1), EC 2.7.7.41
   CTP + H+ + 1,2-dioctadec-11-enoyl-sn-glycerol 3-phosphate → CDP-1,2-dioctadec-11-enoylglycerol + Diphosphate  (cytosol)
   Genes: WP_027387511.1 or WP_027387646.1

24. Phosphatidylglycerol synthase (n-C18:1), EC 2.7.8.5
   CDP-1,2-dioctadec-11-enoylglycerol + Glycerol 3-phosphate → CMP + H+ + Phosphatidylglycerophosphate (dioctadec-11-enoyl, n-C18:1)  (cytosol)

25. Phosphatidylserine syntase (n-C18:1), EC 2.7.8.8
   CDP-1,2-dioctadec-11-enoylglycerol + L-Serine → CMP + H+ + Phosphatidylserine (dioctadec-11-enoyl, n-C18:1)  (cytosol)
   Genes: WP_027385636.1

26. Phosphatidylserine decarboxylase (n-C18:1), EC 4.1.1.65
   H+ + Phosphatidylserine (dioctadec-11-enoyl, n-C18:1) → CO2 + Phosphatidylethanolamine (dioctadec-11-enoyl, n-C18:1)  (cytosol)
   Genes: WP_027387645.1

27. Lysophospholipase L2 (2-acylglycerophosphoethanolamine, n-C12:0)
   2-Acyl-sn-glycero-3-phosphoethanolamine (n-C12:0) + H2O → Dodecanoate (n-C12:0) + Sn-Glycero-3-phosphoethanolamine + H+  (cytosol)
   Genes: WP_027388644.1

28. Glycerophosphodiester phosphodiesterase (Glycerophosphoethanolamine), EC 3.1.4.46
   Sn-Glycero-3-phosphoethanolamine + H2O → Ethanolamine + Glycerol 3-phosphate + H+  (cytosol)
   Genes: WP_027385760.1 or WP_027388294.1

29. Glycerol-3-phosphate acyltransferase (C12:0), EC 2.3.1.15
   Dodecanoyl-ACP (n-C12:0ACP) + Glycerol 3-phosphate → 1-dodecanoyl-sn-glycerol 3-phosphate + Acyl carrier protein  (cytosol)

30. 1-tetradecanoyl-sn-glycerol 3-phosphate O-acyltransferase (n-C12:0), EC 2.3.1.51
   1-dodecanoyl-sn-glycerol 3-phosphate + Dodecanoyl-ACP (n-C12:0ACP) → Acyl carrier protein + 1,2-didodecanoyl-sn-glycerol 3-phosphate  (cytosol)
   Genes: WP_027387057.1

31. Glycerol-3-phosphate acyltransferase (C14:0), EC 2.3.1.15
   Glycerol 3-phosphate + Myristoyl-ACP (n-C14:0ACP) → 1-tetradecanoyl-sn-glycerol 3-phosphate + Acyl carrier protein  (cytosol)

32. 1-tetradecanoyl-sn-glycerol 3-phosphate O-acyltransferase (n-C14:0), EC 2.3.1.51
   1-tetradecanoyl-sn-glycerol 3-phosphate + Myristoyl-ACP (n-C14:0ACP) → Acyl carrier protein + 1,2-ditetradecanoyl-sn-glycerol 3-phosphate  (cytosol)
   Genes: WP_027387057.1

33. Glycerol-3-phosphate acyltransferase (C14:1), EC 2.3.1.15
   Glycerol 3-phosphate + Cis-tetradec-7-enoyl-[acyl-carrier protein] (n-C14:1) → 1-tetradec-7-enoyl-sn-glycerol 3-phosphate + Acyl carrier protein  (cytosol)

34. 1-tetradec-7-enoyl-sn-glycerol 3-phosphate O-acyltransferase (n-C14:1), EC 2.3.1.51
   1-tetradec-7-enoyl-sn-glycerol 3-phosphate + Cis-tetradec-7-enoyl-[acyl-carrier protein] (n-C14:1) → Acyl carrier protein + 1,2-ditetradec-7-enoyl-sn-glycerol 3-phosphate  (cytosol)
   Genes: WP_027387057.1

35. Glycerol-3-phosphate acyltransferase (C16:0), EC 2.3.1.15
   Glycerol 3-phosphate + Palmitoyl-ACP (n-C16:0ACP) → 1-hexadecanoyl-sn-glycerol 3-phosphate + Acyl carrier protein  (cytosol)

36. 1-hexadecanoyl-sn-glycerol 3-phosphate O-acyltransferase (n-C16:0), EC 2.3.1.51
   1-hexadecanoyl-sn-glycerol 3-phosphate + Palmitoyl-ACP (n-C16:0ACP) → Acyl carrier protein + 1,2-dihexadecanoyl-sn-glycerol 3-phosphate  (cytosol)
   Genes: WP_027385872.1 or WP_027387057.1

37. CDP-diacylglycerol synthetase (n-C16:0), EC 2.7.7.41
   CTP + H+ + 1,2-dihexadecanoyl-sn-glycerol 3-phosphate → CDP-1,2-dihexadecanoylglycerol + Diphosphate  (cytosol)
   Genes: WP_027387511.1 or WP_027387646.1

38. Phosphatidylglycerol synthase (n-C16:0), EC 2.7.8.5
   CDP-1,2-dihexadecanoylglycerol + Glycerol 3-phosphate → CMP + H+ + Phosphatidylglycerophosphate (dihexadecanoyl, n-C16:0)  (cytosol)

39. Phosphatidylserine syntase (n-C16:0), EC 2.7.8.8
   CDP-1,2-dihexadecanoylglycerol + L-Serine → CMP + H+ + Phosphatidylserine (dihexadecanoyl, n-C16:0)  (cytosol)
   Genes: WP_027385636.1

40. Phosphatidylserine decarboxylase (n-C16:0), EC 4.1.1.65
   H+ + Phosphatidylserine (dihexadecanoyl, n-C16:0) → CO2 + Phosphatidylethanolamine (dihexadecanoyl, n-C16:0)  (cytosol)
   Genes: WP_027387645.1

41. Phosphatidate phosphatase (n-C16:0), EC 3.1.3.4
   H2O + 1,2-dihexadecanoyl-sn-glycerol 3-phosphate → 1,2-Diacyl-sn-glycerol (dihexadecanoyl, n-C16:0) + Phosphate  (cytosol)
   Genes: WP_027387574.1

42. Diacylglycerol kinase (n-C16:0), EC 2.7.1.107
   1,2-Diacyl-sn-glycerol (dihexadecanoyl, n-C16:0) + ATP → ADP + H+ + 1,2-dihexadecanoyl-sn-glycerol 3-phosphate  (cytosol)
   Genes: WP_027388154.1

43. Glycerol-3-phosphate acyltransferase (C16:1), EC 2.3.1.15
   Glycerol 3-phosphate + Cis-hexadec-9-enoyl-[acyl-carrier protein] (n-C16:1) → 1-hexadec-9-enoyl-sn-glycerol 3-phosphate + Acyl carrier protein  (cytosol)

44. 1-hexadec-7-enoyl-sn-glycerol 3-phosphate O-acyltransferase (n-C16:1), EC 2.3.1.51
   1-hexadec-9-enoyl-sn-glycerol 3-phosphate + Cis-hexadec-9-enoyl-[acyl-carrier protein] (n-C16:1) → Acyl carrier protein + 1,2-dihexadec-9-enoyl-sn-glycerol 3-phosphate  (cytosol)
   Genes: WP_027387057.1

45. Glycerol-3-phosphate acyltransferase (C18:0), EC 2.3.1.15
   Glycerol 3-phosphate + Octadecanoyl-ACP (n-C18:0ACP) → 1-octadecanoyl-sn-glycerol 3-phosphate + Acyl carrier protein  (cytosol)

46. 1-octadecanoyl-sn-glycerol 3-phosphate O-acyltransferase (n-C18:0), EC 2.3.1.51
   1-octadecanoyl-sn-glycerol 3-phosphate + Octadecanoyl-ACP (n-C18:0ACP) → Acyl carrier protein + 1,2-dioctadecanoyl-sn-glycerol 3-phosphate  (cytosol)
   Genes: WP_027387057.1

47. Glycerol-3-phosphate acyltransferase (C18:1), EC 2.3.1.15
   Glycerol 3-phosphate + Cis-octadec-11-enoyl-[acyl-carrier protein] (n-C18:1) → 1-octadec-11-enoyl-sn-glycerol 3-phosphate + Acyl carrier protein  (cytosol)

48. 1-octadec-7-enoyl-sn-glycerol 3-phosphate O-acyltransferase (n-C18:1), EC 2.3.1.51
   1-octadec-11-enoyl-sn-glycerol 3-phosphate + Cis-octadec-11-enoyl-[acyl-carrier protein] (n-C18:1) → Acyl carrier protein + 1,2-dioctadec-11-enoyl-sn-glycerol 3-phosphate  (cytosol)
   Genes: WP_027387057.1

49. Glycerol-3-phosphate dehydrogenase (NAD), EC 1.1.1.94
   Glycerol 3-phosphate + NAD+ ⇌ Dihydroxyacetone phosphate + H+ + NADH  (cytosol)
   Genes: WP_027386671.1

50. Lysophospholipase L2 (2-acylglycerophosphoethanolamine, n-C14:0)
   2-Acyl-sn-glycero-3-phosphoethanolamine (n-C14:0) + H2O → Sn-Glycero-3-phosphoethanolamine + H+ + Tetradecanoate (n-C14:0)  (cytosol)
   Genes: WP_027388644.1

51. Lysophospholipase L2 (2-acylglycerophosphoethanolamine, n-C14:1)
   2-Acyl-sn-glycero-3-phosphoethanolamine (n-C14:1) + H2O → Sn-Glycero-3-phosphoethanolamine + H+ + Tetradecenoate (n-C14:1)  (cytosol)
   Genes: WP_027388644.1

52. Lysophospholipase L2 (2-acylglycerophosphoethanolamine, n-C16:0), EC 3.1.1.5
   2-Acyl-sn-glycero-3-phosphoethanolamine (n-C16:0) + H2O → Sn-Glycero-3-phosphoethanolamine + H+ + Hexadecanoate (n-C16:0)  (cytosol)
   Genes: WP_027388644.1

53. 2-acyl-glycerophospho-glycerol acyltransferase (n-C16:0)
   2-Acyl-sn-glycero-3-phosphoglycerol (n-C16:0) + ATP + Hexadecanoate (n-C16:0) → AMP + Phosphatidylglycerol (dihexadecanoyl, n-C16:0) + Diphosphate  (cytosol)

54. Lysophospholipase L2 (2-acylglycerophosphoethanolamine, n-C18:0), EC 3.1.1.5
   2-Acyl-sn-glycero-3-phosphoethanolamine (n-C18:0) + H2O → Sn-Glycero-3-phosphoethanolamine + H+ + Octadecanoate (n-C18:0)  (cytosol)
   Genes: WP_027388644.1

55. Lysophospholipase L2 (2-acylglycerophosphoglycerol, n-C16:0)
   2-Acyl-sn-glycero-3-phosphoglycerol (n-C16:0) + H2O → Glycerophosphoglycerol + H+ + Hexadecanoate (n-C16:0)  (cytosol)
   Genes: WP_027388644.1

56. Glycerophosphodiester phosphodiesterase (Glycerophosphoglycerol), EC 3.1.4.46
   Glycerophosphoglycerol + H2O → Glycerol + Glycerol 3-phosphate + H+  (cytosol)
   Genes: WP_027385760.1 or WP_027388294.1

57. Lysophospholipase L2 (2-acylglycerophosphoglycerol, n-C16:1)
   2-Acyl-sn-glycero-3-phosphoglycerol (n-C16:1) + H2O → Glycerophosphoglycerol + H+ + Hexadecenoate (n-C16:1)  (cytosol)
   Genes: WP_027388644.1

58. Lysophospholipase L2 (2-acylglycerophosphoglycerol, n-C18:1)
   2-Acyl-sn-glycero-3-phosphoglycerol (n-C18:1) + H2O → Glycerophosphoglycerol + H+ + Octadecenoate (n-C18:1)  (cytosol)
   Genes: WP_027388644.1

59. Phosphatidate phosphatase (periplasmic, n-C12:0)
   H2O + 1,2-didodecanoyl-sn-glycerol 3-phosphate → 1,2-Diacyl-sn-glycerol (didodecanoyl, n-C12:0) + Phosphate  (periplasm)

60. Phosphatidate phosphatase (periplasmic, n-C14:0)
   H2O + 1,2-ditetradecanoyl-sn-glycerol 3-phosphate → 1,2-Diacyl-sn-glycerol (ditetradecanoyl, n-C14:0) + Phosphate  (periplasm)

61. Phosphatidate phosphatase (periplasmic, n-C14:1)
   H2O + 1,2-ditetradec-7-enoyl-sn-glycerol 3-phosphate → 1,2-Diacyl-sn-glycerol (ditetradec-7-enoyl, n-C14:1) + Phosphate  (periplasm)

62. Phosphatidate phosphatase (periplasmic, n-C16:0), EC 3.1.3.4
   H2O + 1,2-dihexadecanoyl-sn-glycerol 3-phosphate → 1,2-Diacyl-sn-glycerol (dihexadecanoyl, n-C16:0) + Phosphate  (periplasm)

63. Phosphatidate phosphatase (periplasmic, n-C16:1)
   H2O + 1,2-dihexadec-9-enoyl-sn-glycerol 3-phosphate → 1,2-Diacyl-sn-glycerol (dihexadec-9-enoyl, n-C16:1) + Phosphate  (periplasm)

64. Phosphatidate phosphatase (periplasmic, n-C18:0)
   H2O + 1,2-dioctadecanoyl-sn-glycerol 3-phosphate → 1,2-Diacyl-sn-glycerol (dioctadecanoyl, n-C18:0) + Phosphate  (periplasm)

65. Phosphatidate phosphatase (periplasmic, n-C18:1)
   H2O + 1,2-dioctadec-11-enoyl-sn-glycerol 3-phosphate → 1,2-Diacyl-sn-glycerol (dioctadec-11-enoyl, n-C18:1) + Phosphate  (periplasm)

66. Phosphatidylglycerol phosphate phosphatase (periplasm, n-C16:0), EC 3.1.3.27
   H2O + Phosphatidylglycerophosphate (dihexadecanoyl, n-C16:0) → Phosphatidylglycerol (dihexadecanoyl, n-C16:0) + Phosphate  (periplasm)

67. Phospholipase A1 (phosphatidylglycerol, n-C16:0) (periplasm)
   H2O + Phosphatidylglycerol (dihexadecanoyl, n-C16:0) → 2-Acyl-sn-glycero-3-phosphoglycerol (n-C16:0) + H+ + Hexadecanoate (n-C16:0)  (periplasm)

68. Phosphatidylglycerol phosphate phosphatase (periplasm, n-C16:1), EC 3.1.3.27
   H2O + Phosphatidylglycerophosphate (dihexadec-9-enoyl, n-C16:1) → Phosphatidylglycerol (dihexadec-9-enoyl, n-C16:1) + Phosphate  (periplasm)

69. Phospholipase A1 (phosphatidylglycerol, n-C16:1) (periplasm)
   H2O + Phosphatidylglycerol (dihexadec-9-enoyl, n-C16:1) → 2-Acyl-sn-glycero-3-phosphoglycerol (n-C16:1) + H+ + Hexadecenoate (n-C16:1)  (periplasm)

70. Phosphatidylglycerol phosphate phosphatase (periplasm, n-C18:1), EC 3.1.3.27
   H2O + Phosphatidylglycerophosphate (dioctadec-11-enoyl, n-C18:1) → Phosphatidylglycerol (dioctadec-11-enoyl, n-C18:1) + Phosphate  (periplasm)

71. Phospholipase A1 (phosphatidylglycerol, n-C18:1) (periplasm)
   H2O + Phosphatidylglycerol (dioctadec-11-enoyl, n-C18:1) → 2-Acyl-sn-glycero-3-phosphoglycerol (n-C18:1) + H+ + Octadecenoate (n-C18:1)  (periplasm)

72. Phospholipase A1 (phosphatidylethanolamine, n-C12:0) (periplasm)
   H2O + Phosphatidylethanolamine (didodecanoyl, n-C12:0) → 2-Acyl-sn-glycero-3-phosphoethanolamine (n-C12:0) + Dodecanoate (n-C12:0) + H+  (periplasm)

73. Phospholipase A1 (phosphatidylethanolamine, n-C14:0) (periplasm)
   H2O + Phosphatidylethanolamine (ditetradecanoyl, n-C14:0) → 2-Acyl-sn-glycero-3-phosphoethanolamine (n-C14:0) + H+ + Tetradecanoate (n-C14:0)  (periplasm)

74. Phospholipase A1 (phosphatidylethanolamine, n-C14:1) (periplasm)
   H2O + Phosphatidylethanolamine (ditetradec-7-enoyl, n-C14:1) → 2-Acyl-sn-glycero-3-phosphoethanolamine (n-C14:1) + H+ + Tetradecenoate (n-C14:1)  (periplasm)

75. Phospholipase A1 (phosphatidylethanolamine, n-C16:0) (periplasm), EC 3.1.1.32
   H2O + Phosphatidylethanolamine (dihexadecanoyl, n-C16:0) → 2-Acyl-sn-glycero-3-phosphoethanolamine (n-C16:0) + H+ + Hexadecanoate (n-C16:0)  (periplasm)

76. Phospholipase A1 (phosphatidylethanolamine, n-C18:0) (periplasm), EC 3.1.1.32
   H2O + Phosphatidylethanolamine (dioctadecanoyl, n-C18:0) → 2-Acyl-sn-glycero-3-phosphoethanolamine (n-C18:0) + H+ + Octadecanoate (n-C18:0)  (periplasm)

Subsystem: Glycerophospholipid metabolism